Pathway: Arginine biosynthesis - Chryseobacterium gambrini
KEGG pathway cgam00220
Organism: Chryseobacterium gambrini (Prokaryotes > Bacteria > Bacteroidota > Chryseobacterium)
Projected from a reference pathway through KEGG orthologs, so not all of it need apply to this organism.
Only part of this genome's gene assignments is listed here.
Class: Metabolism > Amino acid metabolism

Arginine biosynthesis, glutamate => acetylcitrulline => arginine (module M00845, partly present)
(1) L-Glutamate => N-Acetyl-L-glutamate. Reaction R00259.
(2) N-Acetyl-L-glutamate => N-Acetyl-L-glutamate 5-phosphate. ATP + N-Acetyl-L-glutamate <=> ADP + N-Acetyl-L-glutamate 5-phosphate (R02649, EC 2.7.2.8). Catalysed by acetylglutamate kinase: argB (PFY09_00535).
(3) N-Acetyl-L-glutamate 5-phosphate => N-Acetyl-L-glutamate 5-semialdehyde. N-Acetyl-L-glutamate 5-semialdehyde + Orthophosphate + NADP+ <=> N-Acetyl-L-glutamate 5-phosphate + NADPH + H+ (R03443, EC 1.2.1.38). Catalysed by N-acetyl-gamma-glutamyl-phosphate reductase: argC (PFY09_00520).
(4) N-Acetyl-L-glutamate 5-semialdehyde => N-Acetylornithine. N-Acetylornithine + 2-Oxoglutarate <=> N-Acetyl-L-glutamate 5-semialdehyde + L-Glutamate (R02283, EC 2.6.1.11). Catalysed by acetylornithine/N-succinyldiaminopimelate aminotransferase: PFY09_08235.
(5) N-Acetylornithine + Carbamoyl phosphate => N-Acetyl-L-citrulline. Reaction R07245.
(6) N-Acetyl-L-citrulline => L-Citrulline. Reaction R09107.
(7) L-Citrulline + L-Aspartate => N-(L-Arginino)succinate. ATP + L-Citrulline + L-Aspartate <=> AMP + Diphosphate + N-(L-Arginino)succinate (R01954, EC 6.3.4.5). Catalysed by argininosuccinate synthase: argG (PFY09_00515).
(8) N-(L-Arginino)succinate => L-Arginine + Fumarate. N-(L-Arginino)succinate <=> Fumarate + L-Arginine (R01086, EC 4.3.2.1). Catalysed by argininosuccinate lyase: argH (PFY09_00545).

Further reactions
* L-Glutamine => Carbamoyl phosphate. 2 ATP + L-Glutamine + HCO3- + H2O <=> 2 ADP + Orthophosphate + L-Glutamate + Carbamoyl phosphate (R00575, EC 6.3.5.5). Catalysed by carbamoyl-phosphate synthase large subunit: carB (PFY09_00600); carbamoyl-phosphate synthase small subunit: PFY09_00595.
* L-Glutamate <=> Ammonia. L-Glutamate + NADP+ + H2O <=> 2-Oxoglutarate + Ammonia + NADPH + H+ (R00248, EC 1.4.1.4). Catalysed by glutamate dehydrogenase (NADP+): gdhA (PFY09_12310).
* L-Glutamine => Ammonia. L-Glutamine + H2O <=> L-Glutamate + Ammonia (R00256, EC 6.3.5.5). Catalysed by carbamoyl-phosphate synthase large subunit: carB; carbamoyl-phosphate synthase small subunit: PFY09_00595.
* 2-Oxoglutarate => L-Glutamate. L-Aspartate + 2-Oxoglutarate <=> Oxaloacetate + L-Glutamate (R00355, EC 2.6.1.1). Catalysed by aspartate aminotransferase: PFY09_01550.
